Nucleotide Metabolism in Streptomyces alboflavus MDJK44
Subsystem of EMBL GEMs Streptomyces alboflavus MDJK44, a genome-scale metabolic model of Streptomyces alboflavus MDJK44. It holds 3 reactions and 4 genes.
The model file names no subsystems; reactions are grouped by the subsystem or pathway that their identifiers have in BiGG, VMH, KEGG or MetaCyc, so a group may be only a fragment of its pathway.

- AMP + Inorganic triphosphate <=> ADP + Diphosphate in the cytosol. Adenylate kinase (Inorganic triphosphate) (EC 2.7.4.3), encoded by WP_087885485.1.
- ATP + Ammonium + UTP => ADP + CTP + 2 H+ + Phosphate in the cytosol. CTP synthase  NH3 (EC 6.3.4.2), encoded by WP_087883506.1 or WP_087886253.1.
- H+ + H2O + 5-Methylcytosine <=> Ammonium + Thymine in the cytosol. 5-Methylcytosine aminohydrolase (EC 3.5.4.1), encoded by tadA.

Genes: WP_087885485.1, WP_087883506.1, WP_087886253.1, tadA